Histidine metabolism in Ruminococcus lactaris ATCC 29176
Subsystem of AGORA2 Ruminococcus lactaris ATCC 29176, a genome-scale metabolic model of Ruminococcus lactaris ATCC 29176, version 2.01. It holds 12 reactions and 12 genes.

1. ATP phosphoribosyltransferase, EC 2.4.2.17
   ATP + 5-Phospho-alpha-D-ribose 1-diphosphate -> Diphosphate + 1-(5-Phosphoribosyl)-ATP  (cytosol)
   Genes: 471875.6.918_2.peg or 471875.6.919_1.peg

2. phosphoribosyl-ATP pyrophosphatase, EC 3.6.1.31
   H2O + 1-(5-Phosphoribosyl)-ATP -> H+ + Diphosphate + 1-(5-Phosphoribosyl)-AMP  (cytosol)
   Genes: 471875.6.922_5_4.peg

3. phosphoribosyl-AMP cyclohydrolase, EC 3.5.4.19
   H2O + 1-(5-Phosphoribosyl)-AMP -> 1-(5-Phosphoribosyl)-5-[(5-phosphoribosylamino)methylideneamino]imidazole-4-carboxamide  (cytosol)
   Genes: 471875.6.922_5_4.peg

4. 1-(5-phosphoribosyl)-5-[(5-phosphoribosylamino)methylideneamino)imidazole-4-carboxamide isomerase, EC 5.3.1.16
   1-(5-Phosphoribosyl)-5-[(5-phosphoribosylamino)methylideneamino]imidazole-4-carboxamide <-> 5-[(5-phospho-1-deoxyribulos-1-ylamino)methylideneamino]-1-(5-phosphoribosyl)imidazole-4-carboxamide  (cytosol)
   Genes: 471875.6.1354_6.peg

5. Imidazole-glycerol-3-phosphate synthase, EC 2.4.2.-
   L-glutamine + 5-[(5-phospho-1-deoxyribulos-1-ylamino)methylideneamino]-1-(5-phosphoribosyl)imidazole-4-carboxamide -> 5-Amino-1-(5-Phospho-D-ribosyl)imidazole-4-carboxamide + D-erythro-1-(Imidazol-4-yl)glycerol 3-phosphate + L-glutamate + H+  (cytosol)
   Genes: 471875.6.2520_7.peg

6. imidazoleglycerol-phosphate dehydratase, EC 4.2.1.19
   D-erythro-1-(Imidazol-4-yl)glycerol 3-phosphate -> H2O + 3-(Imidazol-4-yl)-2-oxopropyl phosphate  (cytosol)
   Genes: 471875.6.921_8.peg

7. Histidinol-phosphate aminotransferase (EC 2.6.1.9)
   2-Oxoglutarate + L-Histidinol phosphate <-> L-glutamate + 3-(Imidazol-4-yl)-2-oxopropyl phosphate  (cytosol)
   Genes: 471875.6.1234_9.peg or 471875.6.639_9.peg

8. histidinol-phosphatase, EC 3.1.3.15
   H2O + L-Histidinol phosphate -> L-Histidinol + phosphate  (cytosol)
   Genes: 471875.6.468_11.peg

9. histidinol dehydrogenase, EC 1.1.1.23
   H2O + L-Histidinol + 2 NAD+ -> 3 H+ + L-histidine + 2 NADH  (cytosol)
   Genes: 471875.6.920_15.peg

10. L-histidinol:NAD+ oxidoreductase
   L-Histidinol + NAD+ <-> H+ + L-Histidinal + NADH  (cytosol)
   Genes: 471875.6.peg.920

11. L-histidinal:NAD+ oxidoreductase
   H2O + L-Histidinal + NAD+ -> 2 H+ + L-histidine + NADH  (cytosol)
   Genes: 471875.6.peg.920

12. Imidazole Acetaldeyde Dehydrogenase, EC 1.2.1.3
   H2O + imidazole-4-acetaldehyde + NAD+ -> 2 H+ + imidazol-4-ylacetate + NADH  (cytosol)
   Genes: 471875.6.peg.1194

Genes: 471875.6.918_2.peg, 471875.6.919_1.peg, 471875.6.920_15.peg, 471875.6.peg.920, 471875.6.468_11.peg, 471875.6.1234_9.peg, 471875.6.639_9.peg, 471875.6.2520_7.peg, 471875.6.921_8.peg, 471875.6.peg.1194, 471875.6.922_5_4.peg, 471875.6.1354_6.peg